FMN biosynthesis in Sphingomonas abaci

Class: Cofactor biosynthesis. Proteins placed by automatic annotation (unreviewed entries).

Sub-pathway: FMN from riboflavin (ATP route)
Step 1 of 1: riboflavin kinase (EC 2.7.1.26); FAD synthase (EC 2.7.7.2). Genes: GGQ96_003836 (A0A7W7APC0)
  riboflavin + ATP = FMN + ADP + H(+) [RHEA:14357]
  FMN + ATP + H(+) = FAD + diphosphate [RHEA:17237]
